Organism: Mycobacterium gastri. Proteins placed by automatic annotation (unreviewed entries).

Sub-pathway: D-ribose 5-phosphate from D-ribulose 5-phosphate (non-oxidative stage)
Step 1 of 1: ribose-5-phosphate isomerase (EC 5.3.1.6). Genes: AWC07_14465 (A0A1X1V5X1)
  aldehydo-D-ribose 5-phosphate = D-ribulose 5-phosphate [RHEA:14657]

Sub-pathway: D-glyceraldehyde 3-phosphate and beta-D-fructose 6-phosphate from D-ribose 5-phosphate and D-xylulose 5-phosphate (non-oxidative stage)
Step 2 of 3: transaldolase (EC 2.2.1.2). Genes: tal (AWC07_12550, A0A1X1VA09)
  D-sedoheptulose 7-phosphate + D-glyceraldehyde 3-phosphate = D-erythrose 4-phosphate + beta-D-fructose 6-phosphate [RHEA:17053]

Sub-pathway: D-ribulose 5-phosphate from D-glucose 6-phosphate (oxidative stage)
Step 1 of 3: glucose-6-phosphate dehydrogenase (NADP(+)) (EC 1.1.1.49); glucose-6-phosphate dehydrogenase [NAD(P)(+)] (EC 1.1.1.363). Genes: zwf (AWC07_12555, A0A1X1VA11), zwf (AWC07_08430, A0A1X1VGW0)
  D-glucose 6-phosphate + NADP(+) = 6-phospho-D-glucono-1,5-lactone + NADPH + H(+) [RHEA:15841]
Step 2 of 3: 6-phosphogluconolactonase (EC 3.1.1.31). Genes: pgl (AWC07_12565, A0A1X1VA00)
  6-phospho-D-glucono-1,5-lactone + H2O = 6-phospho-D-gluconate + H(+) [RHEA:12556]
Step 3 of 3: phosphogluconate dehydrogenase (NADP(+)-dependent, decarboxylating) (EC 1.1.1.44). Genes: AWC07_02335 (A0A1X1VWI7)
  6-phospho-D-gluconate + NADP(+) = D-ribulose 5-phosphate + CO2 + NADPH [RHEA:10116]

Not placed at a step:
Other members. Genes: rmpD (Q9LBW3)

Pathway: pentose phosphate pathway (carbohydrate degradation) in Mycobacterium gastri.
